MapMan bin: Solute transport > primary active transport > ABC superfamily > ABC2 family > subfamily ABCG transporter
Species: Vaccinium macrocarpon
Database: MapMan bin assignment (PLAZA 5.0)
Identifier: 24.1.3.2.2
Parent bin: Solute transport > primary active transport > ABC superfamily > ABC2 family

Genes assigned to this bin (60):
vmacro11826, vmacro18856, vmacro06186, vmacro11235, vmacro08777, vmacro07386, vmacro05215, vmacro01617, vmacro10511, vmacro05223, vmacro04132, vmacro05214, vmacro09627, vmacro01610, vmacro05213, vmacro01602, vmacro12486, vmacro07130, vmacro05224, vmacro14241, vmacro18112, vmacro03288, vmacro01612, vmacro01607, vmacro07385,
vmacro10292, vmacro14364, vmacro01601, vmacro12974, vmacro14415, vmacro07511, vmacro14362, vmacro23462, vmacro14363, vmacro01611, vmacro17767, vmacro06170, vmacro01608, vmacro05211, vmacro01838, vmacro18113, vmacro09500, vmacro00090, vmacro05210, vmacro12973, vmacro08827, vmacro08679, vmacro10282, vmacro18114, vmacro14279,
vmacro03290, vmacro02964, vmacro06603, vmacro16741, vmacro16737, vmacro08830, vmacro23401, vmacro18111, vmacro22057, vmacro12789
